L-leucine biosynthesis in Acinetobacter pragensis

Class: Amino-acid biosynthesis. Proteins placed by automatic annotation (unreviewed entries).

Sub-pathway: L-leucine from 3-methyl-2-oxobutanoate
Step 1 of 4: 2-isopropylmalate synthase (EC 2.3.3.13). Genes: leuA (AZH43_01155, A0A151Y4I2)
  3-methyl-2-oxobutanoate + acetyl-CoA + H2O = (2S)-2-isopropylmalate + CoA + H(+) [RHEA:21524]
Step 2 of 4: 3-isopropylmalate dehydratase (EC 4.2.1.33). Genes: leuD (AZH43_01475, A0A151Y4M0), leuC (AZH43_01480, A0A151Y4P1)
  (2R,3S)-3-isopropylmalate = (2S)-2-isopropylmalate [RHEA:32287]
Step 3 of 4: 3-isopropylmalate dehydrogenase (EC 1.1.1.85). Genes: leuB (AZH43_01465, A0A151Y4N9)
  (2R,3S)-3-isopropylmalate + NAD(+) = 4-methyl-2-oxopentanoate + CO2 + NADH [RHEA:32271]
Step 4 of 4: branched-chain-amino-acid transaminase (EC 2.6.1.42). Genes: ilvE (AZH43_17270, A0A151XYJ4)
  L-leucine + 2-oxoglutarate = 4-methyl-2-oxopentanoate + L-glutamate [RHEA:18321]
  L-isoleucine + 2-oxoglutarate = (S)-3-methyl-2-oxopentanoate + L-glutamate [RHEA:24801]
  L-valine + 2-oxoglutarate = 3-methyl-2-oxobutanoate + L-glutamate [RHEA:24813]
